Lanosterol biosynthesis in Pampusana beccarii

Class: Terpene metabolism. Proteins placed by automatic annotation (unreviewed entries).

Sub-pathway: lanosterol from farnesyl diphosphate
Step 1 of 3: squalene synthase (EC 2.5.1.21). Genes: Fdft1 (ALOBEC_R06861, A0A7L4FPC7)
  2 (2E,6E)-farnesyl diphosphate + NADPH + H(+) = squalene + 2 diphosphate + NADP(+) [RHEA:32295]
  2 (2E,6E)-farnesyl diphosphate + NADH + H(+) = squalene + 2 diphosphate + NAD(+) [RHEA:32299]
  2 (2E,6E)-farnesyl diphosphate = presqualene diphosphate + diphosphate [RHEA:22672]
  presqualene diphosphate + NADH + H(+) = squalene + diphosphate + NAD(+) [RHEA:22228]
  presqualene diphosphate + NADPH + H(+) = squalene + diphosphate + NADP(+) [RHEA:22232]
Step 2 of 3: squalene monooxygenase (EC 1.14.14.17). Genes: Sqle (ALOBEC_R05226, A0A7L4FHB4)
  squalene + reduced [NADPH--hemoprotein reductase] + O2 = (S)-2,3-epoxysqualene + oxidized [NADPH--hemoprotein reductase] + H2O + H(+) [RHEA:25282]
